Amino acid metabolism > biosynthesis > shikimate family > tryptophan > anthranilate phosphoribosyltransferase
Gossypium hirsutum, MapMan bin assignment (PLAZA 5.0)

Identifier: 4.1.5.3.2
Parent bin: Amino acid metabolism > biosynthesis > shikimate family > tryptophan

Genes assigned to this bin (2):
- Gohir.A12G275200
- Gohir.D12G275900
